N(7)-methylguanine-tRNA biosynthesis in Labilibaculum manganireducens

Class: tRNA modification. Proteins placed by automatic annotation (unreviewed entries).

Member: tRNA (guanine(46)-N(7))-methyltransferase (EC 2.1.1.33). Genes: trmB (BZG01_14250, A0A2N3I305)
  guanosine(46) in tRNA + S-adenosyl-L-methionine = N(7)-methylguanosine(46) in tRNA + S-adenosyl-L-homocysteine [RHEA:42708]
